Aminoacyl-tRNA synthetases in Thermogutta terrifontis R1

Genome GCF_002277955.1 (Planctomycetota); 22 of 26 orthologous groups present.

- AlaS, Alanyl-tRNA synthetase (COG0013; EC 6.1.1.7): THTE_RS16515 (WP_095416473.1, 873 aa)
  tRNA(Ala) + L-alanine + ATP = L-alanyl-tRNA(Ala) + AMP + diphosphate
- AsnS, Aspartyl/asparaginyl-tRNA synthetase (COG0017; EC 6.1.1.22): THTE_RS01245 (WP_095413723.1, 460 aa)
  tRNA(Asn) + L-asparagine + ATP = L-asparaginyl-tRNA(Asn) + AMP + diphosphate + H(+)
- ArgS, Arginyl-tRNA synthetase (COG0018; EC 6.1.1.19): THTE_RS11690 (WP_095415608.1, 655 aa)
  tRNA(Arg) + L-arginine + ATP = L-arginyl-tRNA(Arg) + AMP + diphosphate
- AspS, Aspartyl-tRNA synthetase (COG0173; EC 6.1.1.12): THTE_RS08770 (WP_095415077.1, 588 aa)
  tRNA(Asp) + L-aspartate + ATP = L-aspartyl-tRNA(Asp) + AMP + diphosphate
- CysS, Cysteinyl-tRNA synthetase (COG0215; EC 6.1.1.16): THTE_RS02210 (WP_095413902.1, 518 aa)
  tRNA(Cys) + L-cysteine + ATP = L-cysteinyl-tRNA(Cys) + AMP + diphosphate
- GatA, Asp-tRNAAsn/Glu-tRNAGln amidotransferase A subunit or related amidase (COG0154; EC 6.3.5.7): THTE_RS12805 (WP_095415800.1, 525 aa)
  L-glutamyl-tRNA(Gln) + L-glutamine + ATP + H2O = L-glutaminyl-tRNA(Gln) + L-glutamate + ADP + phosphate + H(+)
- GatB, Asp-tRNAAsn/Glu-tRNAGln amidotransferase B subunit (COG0064): THTE_RS12810 (WP_237260141.1, 493 aa)
- GatC, Asp-tRNAAsn/Glu-tRNAGln amidotransferase C subunit (COG0721): THTE_RS12800 (WP_095415799.1, 97 aa)
- GRS1, Glycyl-tRNA synthetase (COG0423; EC 6.1.1.14): THTE_RS07810 (WP_095416820.1, 540 aa)
  tRNA(Gly) + glycine + ATP = glycyl-tRNA(Gly) + AMP + diphosphate
- HisS, Histidyl-tRNA synthetase (COG0124; EC 6.1.1.21): THTE_RS00255 (WP_237260173.1, 444 aa)
  tRNA(His) + L-histidine + ATP = L-histidyl-tRNA(His) + AMP + diphosphate + H(+)
- IleS, Isoleucyl-tRNA synthetase (COG0060; EC 6.1.1.5): THTE_RS14745 (WP_095416146.1, 1142 aa)
  tRNA(Ile) + L-isoleucine + ATP = L-isoleucyl-tRNA(Ile) + AMP + diphosphate
- LeuS, Leucyl-tRNA synthetase (COG0495; EC 6.1.1.4): THTE_RS05080 (WP_095414417.1, 955 aa)
  tRNA(Leu) + L-leucine + ATP = L-leucyl-tRNA(Leu) + AMP + diphosphate
- LysU, Lysyl-tRNA synthetase (class II) (COG1190; EC 6.1.1.6): THTE_RS12670 (WP_095415777.1, 511 aa)
  tRNA(Lys) + L-lysine + ATP = L-lysyl-tRNA(Lys) + AMP + diphosphate
- MetG, Methionyl-tRNA synthetase (COG0143; EC 6.1.1.10): THTE_RS01190 (WP_095413712.1, 687 aa)
  tRNA(Met) + L-methionine + ATP = L-methionyl-tRNA(Met) + AMP + diphosphate
- PheS, Phenylalanyl-tRNA synthetase alpha subunit (COG0016; EC 6.1.1.20): THTE_RS03295 (WP_095414097.1, 341 aa)
  tRNA(Phe) + L-phenylalanine + ATP = L-phenylalanyl-tRNA(Phe) + AMP + diphosphate + H(+)
- PheT, Phenylalanyl-tRNA synthetase beta subunit (COG0072; EC 6.1.1.20): THTE_RS03300 (WP_095414098.1, 794 aa)
  tRNA(Phe) + L-phenylalanine + ATP = L-phenylalanyl-tRNA(Phe) + AMP + diphosphate + H(+)
- ProS, Prolyl-tRNA synthetase (COG0442; EC 6.1.1.15): THTE_RS09525 (WP_095415221.1, 590 aa)
  tRNA(Pro) + L-proline + ATP = L-prolyl-tRNA(Pro) + AMP + diphosphate
- SerS, Seryl-tRNA synthetase (COG0172; EC 6.1.1.11): THTE_RS12495 (WP_095415746.1, 423 aa)
  (1) tRNA(Ser) + L-serine + ATP = L-seryl-tRNA(Ser) + AMP + diphosphate + H(+). (2) tRNA(Sec) + L-serine + ATP = L-seryl-tRNA(Sec) + AMP + diphosphate + H(+)
- TrpS, Tryptophanyl-tRNA synthetase (COG0180; EC 6.1.1.2): THTE_RS07765 (WP_095414895.1, 323 aa)
  tRNA(Trp) + L-tryptophan + ATP = L-tryptophyl-tRNA(Trp) + AMP + diphosphate + H(+)
- TyrS, Tyrosyl-tRNA synthetase (COG0162; EC 6.1.1.1): THTE_RS02790 (WP_095414007.1, 430 aa)
  tRNA(Tyr) + L-tyrosine + ATP = L-tyrosyl-tRNA(Tyr) + AMP + diphosphate + H(+)
- ThrS, Threonyl-tRNA synthetase (COG0441; EC 6.1.1.3): THTE_RS12200 (WP_095415699.1, 656 aa)
  tRNA(Thr) + L-threonine + ATP = L-threonyl-tRNA(Thr) + AMP + diphosphate + H(+)
- ValS, Valyl-tRNA synthetase (COG0525; EC 6.1.1.9): THTE_RS13375 (WP_237260147.1, 1027 aa)
  tRNA(Val) + L-valine + ATP = L-valyl-tRNA(Val) + AMP + diphosphate
Not found in this genome: GlyS (COG0751), GlyQ (COG0752), LysS (COG1384), SepRS (COG2024)
